Pathway: Glycolysis / Gluconeogenesis - Terrisporobacter mayombei
KEGG pathway tmy00010
Organism: Terrisporobacter mayombei (Prokaryotes > Bacteria > Clostridia > Terrisporobacter)
Genes are placed on KEGG's reference pathway by orthology. The organism may not use every step.
Class: Metabolism > Carbohydrate metabolism

Glycolysis is the process of converting glucose into pyruvate and generating small amounts of ATP (energy) and NADH (reducing power). It is a central pathway that produces important precursor metabolites: six-carbon compounds of glucose-6P and fructose-6P and three-carbon compounds of glycerone-P, glyceraldehyde-3P, glycerate-3P, phosphoenolpyruvate, and pyruvate. Acetyl-CoA, another important precursor metabolite, is produced by oxidative decarboxylation of pyruvate. When the enzyme genes of this pathway are examined in completely sequenced genomes, the reaction steps of three-carbon compounds from glycerone-P to pyruvate form a conserved core module, which is found in almost all organisms and which sometimes contains operon structures in bacterial genomes. Gluconeogenesis is a synthesis pathway of glucose from noncarbohydrate precursors. It is essentially a reversal of glycolysis with minor variations of alternative paths.

Glycolysis (Embden-Meyerhof pathway), glucose => pyruvate (module M00001, complete in this genome):
Step 1: alpha-D-Glucose => alpha-D-Glucose 6-phosphate. ATP + alpha-D-Glucose <=> ADP + alpha-D-Glucose 6-phosphate (R01786, EC 2.7.1.2). Catalysed by glucokinase: glcK (TEMA_37420).
Step 2: alpha-D-Glucose 6-phosphate <=> D-Fructose 6-phosphate (R13199, EC 5.3.1.9). Catalysed by glucose-6-phosphate isomerase: pgi (TEMA_33040).
Step 3: D-Fructose 6-phosphate => D-Fructose 1,6-bisphosphate. ATP + D-Fructose 6-phosphate <=> ADP + D-Fructose 1,6-bisphosphate (R00756, EC 2.7.1.11). Catalysed by 6-phosphofructokinase 1: pfkA (TEMA_32560).
Step 4: D-Fructose 1,6-bisphosphate <=> Glycerone phosphate + D-Glyceraldehyde 3-phosphate (R01068, EC 4.1.2.13). Catalysed by fructose-bisphosphate aldolase, class II: fba (TEMA_26760), ydjI (TEMA_36030).
Step 5: Glycerone phosphate <=> D-Glyceraldehyde 3-phosphate. D-Glyceraldehyde 3-phosphate <=> Glycerone phosphate (R01015, EC 5.3.1.1). Catalysed by triosephosphate isomerase (TIM): tpiA (TEMA_33880).
Step 6: D-Glyceraldehyde 3-phosphate <=> 3-Phospho-D-glyceroyl phosphate. D-Glyceraldehyde 3-phosphate + Orthophosphate + NAD+ <=> 3-Phospho-D-glyceroyl phosphate + NADH + H+ (R01061, EC 1.2.1.12, 1.2.1.59). Catalysed by glyceraldehyde 3-phosphate dehydrogenase (phosphorylating): gap_2 (TEMA_33860); glyceraldehyde-3-phosphate dehydrogenase (NAD(P)+) (phosphorylating): gap_1 (TEMA_15400). Alternatively: D-Glyceraldehyde 3-phosphate + Orthophosphate + NADP+ <=> 3-Phospho-D-glyceroyl phosphate + NADPH + H+ (R01063, EC 1.2.1.59). Catalysed by glyceraldehyde-3-phosphate dehydrogenase (NAD(P)+) (phosphorylating): gap_1.
Step 7: 3-Phospho-D-glyceroyl phosphate <=> 3-Phospho-D-glycerate. ATP + 3-Phospho-D-glycerate <=> ADP + 3-Phospho-D-glyceroyl phosphate (R01512, EC 2.7.2.3). Catalysed by phosphoglycerate kinase: pgk (TEMA_33870).
Step 8: 3-Phospho-D-glycerate <=> 2-Phospho-D-glycerate. 2-Phospho-D-glycerate <=> 3-Phospho-D-glycerate (R01518, EC 5.4.2.12). Catalysed by 2,3-bisphosphoglycerate-independent phosphoglycerate mutase: gpmI (TEMA_33890).
Step 9: 2-Phospho-D-glycerate <=> Phosphoenolpyruvate. 2-Phospho-D-glycerate <=> Phosphoenolpyruvate + H2O (R00658, EC 4.2.1.11). Catalysed by enolase 1/2/3: eno (TEMA_33900).
Step 10: Phosphoenolpyruvate => Pyruvate. ATP + Pyruvate <=> ADP + Phosphoenolpyruvate (R00200, EC 2.7.1.40). Catalysed by pyruvate kinase: pyk_1 (TEMA_32570), pyk_2 (TEMA_33910).

Further reactions:
  D-Fructose 1,6-bisphosphate => D-Fructose 6-phosphate. D-Fructose 1,6-bisphosphate + H2O <=> D-Fructose 6-phosphate + Orthophosphate (R00762, EC 3.1.3.11). Catalysed by fructose-1,6-bisphosphatase II: glpX (TEMA_31810); fructose-1,6-bisphosphatase III: fbp (TEMA_40550).
  Pyruvate <=> Acetyl-CoA. 2 Reduced ferredoxin + Acetyl-CoA + CO2 + 2 H+ <=> 2 Oxidized ferredoxin + Pyruvate + CoA (R01196, EC 1.2.7.1, 1.2.7.11). Catalysed by 2-oxoglutarate/2-oxoacid ferredoxin oxidoreductase subunit alpha: korA (TEMA_27820); 2-oxoglutarate/2-oxoacid ferredoxin oxidoreductase subunit beta: korB (TEMA_27810); pyruvate-ferredoxin/flavodoxin oxidoreductase: TEMA_40440.
  Enzyme N6-(dihydrolipoyl)lysine <=> Enzyme N6-(lipoyl)lysine. Enzyme N6-(dihydrolipoyl)lysine + NAD+ <=> Enzyme N6-(lipoyl)lysine + NADH + H+ (R07618, EC 1.8.1.4). Catalysed by dihydrolipoyl dehydrogenase: lpdA (TEMA_26100).
  alpha-D-Glucose <=> beta-D-Glucose (R01602, EC 5.1.3.3). Catalysed by aldose 1-epimerase: mro (TEMA_23200).
  beta-D-Glucose => beta-D-Glucose 6-phosphate. ATP + beta-D-Glucose <=> ADP + beta-D-Glucose 6-phosphate (R01600, EC 2.7.1.2). Catalysed by glucokinase: glcK.
  alpha-D-Glucose 6-phosphate <=> beta-D-Glucose 6-phosphate (R02739, EC 5.3.1.9). Catalysed by glucose-6-phosphate isomerase: pgi.
  alpha-D-Glucose 6-phosphate <=> beta-D-Fructose 6-phosphate (R02740, EC 5.3.1.9). Catalysed by glucose-6-phosphate isomerase: pgi.
  Pyruvate <=> Phosphoenolpyruvate. ATP + Pyruvate + Orthophosphate <=> AMP + Phosphoenolpyruvate + Diphosphate (R00206, EC 2.7.9.1). Catalysed by pyruvate, orthophosphate dikinase: ppdK (TEMA_21640).
  (S)-Lactate <=> Pyruvate. (S)-Lactate + NAD+ <=> Pyruvate + NADH + H+ (R00703, EC 1.1.1.27). Catalysed by L-lactate dehydrogenase: ldh_1 (TEMA_08600), ldh_2 (TEMA_23220).
  Ethanol <=> Acetaldehyde. Ethanol + NAD+ <=> Acetaldehyde + NADH + H+ (R00754, EC 1.1.1.1). Catalysed by acetaldehyde dehydrogenase / alcohol dehydrogenase: adhE_3 (TEMA_20190), adhE_4 (TEMA_20240).
  D-Glucose 1-phosphate <=> alpha-D-Glucose 6-phosphate (R00959, EC 5.4.2.2). Catalysed by phosphoglucomutase: pgcA (TEMA_15800).
  D-Glucose => alpha-D-Glucose 6-phosphate. Protein N(pi)-phospho-L-histidine + D-Glucose <=> Protein histidine + alpha-D-Glucose 6-phosphate (R02738, EC 2.7.1.199). Catalysed by sugar PTS system EIIA component: glcB_1 (TEMA_05530), crr (TEMA_35320), TEMA_35700; maltose/glucose PTS system EIICB component: malX (TEMA_35670); glucose PTS system EIICBA or EIICB component: glcB_2 (TEMA_25030).
  Salicin => Salicin 6-phosphate. Protein N(pi)-phospho-L-histidine + Salicin <=> Protein histidine + Salicin 6-phosphate (R04394, EC 2.7.1.-). Catalysed by sugar PTS system EIIA component: glcB_1, crr, TEMA_35700.
  Salicin 6-phosphate => beta-D-Glucose 6-phosphate. Salicin 6-phosphate + H2O <=> Salicyl alcohol + beta-D-Glucose 6-phosphate (R05134, EC 3.2.1.86). Catalysed by 6-phospho-beta-glucosidase: licH (TEMA_01140); 6-phospho-beta-glucosidase: bglC (TEMA_35310).
  Arbutin => Arbutin 6-phosphate. Protein N(pi)-phospho-L-histidine + Arbutin <=> Protein histidine + Arbutin 6-phosphate (R05132, EC 2.7.1.-). Catalysed by sugar PTS system EIIA component: glcB_1, crr, TEMA_35700.
  Arbutin 6-phosphate => beta-D-Glucose 6-phosphate. Arbutin 6-phosphate + H2O <=> Hydroquinone + beta-D-Glucose 6-phosphate (R05133, EC 3.2.1.86). Catalysed by 6-phospho-beta-glucosidase: licH; 6-phospho-beta-glucosidase: bglC.

Compounds on the reference map, across all species:
Pyruvate; Acetyl-CoA; D-Glucose; Acetate; Oxaloacetate; Thiamin diphosphate; Phosphoenolpyruvate; Acetaldehyde; D-Fructose 6-phosphate; D-Glucose 1-phosphate; Glycerone phosphate; D-Glyceraldehyde 3-phosphate; (S)-Lactate; 3-Phospho-D-glycerate; beta-D-Glucose; 3-Phospho-D-glyceroyl phosphate; alpha-D-Glucose; D-Fructose 1,6-bisphosphate; Ethanol; 2-Phospho-D-glycerate; alpha-D-Glucose 6-phosphate; 2,3-Bisphospho-D-glycerate; beta-D-Glucose 6-phosphate; Salicin; 2-(alpha-Hydroxyethyl)thiamine diphosphate; Arbutin; Arbutin 6-phosphate; Salicin 6-phosphate; Enzyme N6-(lipoyl)lysine; Enzyme N6-(dihydrolipoyl)lysine; [Dihydrolipoyllysine-residue acetyltransferase] S-acetyldihydrolipoyllysine

Modules complete in this genome:
  Glycolysis, core module involving three-carbon compounds (M00002)
  Glycolysis (Embden-Meyerhof pathway), glucose => pyruvate (M00001)
  Pyruvate oxidation, pyruvate => acetyl-CoA (M00307)

Related pathways:
  Citrate cycle (TCA cycle); Pentose phosphate pathway; Starch and sucrose metabolism; Pyruvate metabolism; Propanoate metabolism; Carbon fixation by Calvin cycle
